KEGG_ENHANCER_OF_MRNA-DECAPPING_PROTEIN_4
Populus trichocarpa, PlantGSEA

enhancer of mRNA-decapping protein 4

Genes (2):
- Potri.001G469500
- Potri.011G166400
